Organism: Triticum aestivum

Inferred computationally, by protein orthology, from the curated rice pathway; names of forms and residue numbers follow that pathway's proteins.

Steps:

Reaction 1: sulfate+ATP->diphosphate+adenosine 5'-phosphosulfate
Inputs: ATP + SO4(2-)
Outputs: APS + diphosphate
Takes place in: plastid stroma
Enzyme or catalyst: sulfate adenylyltransferase, sulfate adenylyltransferase (ATP) activity (EC 2.7.7.4)
Where:
  SO4(2-) = sulfate
  APS = 5'-adenylyl sulfate(2-)
  sulfate adenylyltransferase = any of Homologues of sulfate adenylyltransferase (LOC_OS03G53230.1), Homologues of sulfate adenylyltransferase (LOC_OS04G02050.1)
  Homologues of sulfate adenylyltransferase (LOC_OS03G53230.1) = any of LOC123113276, LOC123122789, LOC123104987
  Homologues of sulfate adenylyltransferase (LOC_OS04G02050.1) = any of TraesCS2B02G046500, LOC123051085, TraesCS2A02G032500

Participating genes (6): LOC123051085, LOC123104987, LOC123113276, LOC123122789, TraesCS2A02G032500, TraesCS2B02G046500

Name of the pathway: Sulfate activation for sulfonation
Plant Reactome R-TAE-1119529; GO: 3'-phosphoadenosine 5'-phosphosulfate biosynthetic process (GO:0050428)

Parent pathway: Inorganic nutrients metabolism